Organism: Fragaria vesca
Source: MapMan bin assignment (PLAZA 5.0)

Genes assigned to this bin (1):
- FvH4_2g26770

MapMan bin: Cell cycle organisation > mitosis and meiosis > sister chromatid separation > spindle assembly checkpoint machinery > checkpoint protein (RAD17)
Identifier: 13.3.4.5.8
Parent bin: Cell cycle organisation > mitosis and meiosis > sister chromatid separation > spindle assembly checkpoint machinery
